Organism: Apilactobacillus kunkeei DSMZ 12361, genome GCF_019575995.1 (Bacilli); 9 of 12 orthologous groups of one pathway present.

- MetL1, Aspartate kinase (COG0527; EC 2.7.2.4): K2W83_RS05725 (WP_054450488.1, 455 aa)
- Asd, Aspartate-semialdehyde dehydrogenase (COG0136; EC 1.2.1.11): K2W83_RS05690 (WP_054450472.1, 358 aa)
- DapA, 4-hydroxy-tetrahydrodipicolinate synthase (COG0329; EC 4.3.3.7): K2W83_RS05705 (WP_054450478.1, 306 aa)
- DapB, 4-hydroxy-tetrahydrodipicolinate reductase (COG0289; EC 1.17.1.8): K2W83_RS05700 (WP_054450476.1, 252 aa)
- DapD, Tetrahydrodipicolinate N-succinyltransferase (COG2171; EC 2.3.1.117): K2W83_RS05715 (WP_220382102.1, 234 aa)
- AbgB, N-acetyldiaminopimelate deacetylase (COG1473; EC 3.5.1.47): K2W83_RS05710 (WP_054450484.1, 381 aa)
- DapF, Diaminopimelate epimerase (COG0253; EC 5.1.1.7): K2W83_RS05730 (WP_054450493.1, 323 aa)
- LysA, Diaminopimelate decarboxylase (COG0019; EC 4.1.1.20): K2W83_RS05720 (WP_054450487.1, 438 aa)
- ARO8, 2-aminoadipate aminotransferase (COG1167; EC 2.6.1.39): K2W83_RS02195 (WP_054449779.1, 395 aa)
Not found in this genome: LysX (COG0189), Lys2b (COG3320), Saccharopine reductase (COG1748)

Pathway or system: Lysine biosynthesis.
